Protein export - Mycolicibacterium aichiense
KEGG pathway maic03060
Organism: Mycolicibacterium aichiense (Prokaryotes > Bacteria > Actinomycetota > Mycolicibacterium)
Derived from the reference map by orthology, which does not show that the pathway is active here.
Class: Genetic Information Processing > Folding, sorting and degradation

[Genes]
- secY (MAIC_45420): protein translocase subunit SecY [K03076]
- secE (MAIC_46620): protein translocase subunit SecE [K03073]
- secG (MAIC_23960): preprotein translocase subunit SecG [K03075]
- MAIC_22320: hypothetical protein [K03072]
- secF (MAIC_22330): protein-export membrane protein SecF [K03074]
- yajC (MAIC_22310): preprotein translocase subunit YajC [K03210]
- yidC (MAIC_56470): membrane protein insertase YidC [K03217]
- secA1 (MAIC_13370): protein translocase subunit SecA 1 [K03070; EC 7.4.2.8]
- secA2 (MAIC_29730): protein translocase subunit SecA 2 [K03070; EC 7.4.2.8]
- ffh (MAIC_18430): signal recognition particle protein [K03106; EC 3.6.5.4]
- ftsY (MAIC_18390): signal recognition particle receptor FtsY [K03110]
- MAIC_33240: membrane protein [K01551; EC 7.3.2.7, 7.3.-.-]
- tatA (MAIC_25630): Sec-independent protein translocase protein TatA [K03116]
- tatB (MAIC_41570): sec-independent protein translocase protein TatB [K03117]
- tatC (MAIC_25640): Sec-independent protein translocase protein TatC [K03118]
- lepB (MAIC_18580): signal peptidase I [K03100; EC 3.4.21.89]
- lspA (MAIC_24670): lipoprotein signal peptidase [K03101; EC 3.4.23.36]
